A KEGG organism pathway
Organism: Arvicanthis niloticus (African grass rat) (Eukaryotes > Animals > Mammals > Rodents)
The steps and any description are KEGG's general ones. This genome's genes are matched to them by orthology.

[Interactions and regulation (reference wiring, genes placed by orthology)]
- Csf1 activates Csf1r.
- Csf1r indirectly activates Grb2 and Pik3r3 group (Pik3r3, Pik3r2, Pik3r1, Pik3cb, Pik3ca, Pik3cd).
- Grb2 indirectly activates Mapk3/Mapk1.
- Pik3r3 group indirectly activates Akt1/Akt2/Akt3.
- Ifng activates Ifngr1/Ifngr2.
- Ifngr1/Ifngr2 indirectly activates Stat1.
- Stat1 indirectly inhibits Traf6/Traf2.
- Traf6/Traf2 activates the complex of Map3k7 + Tab1/Tab2.
- Traf6/Traf2 binds Lck/Fyn and Gab2.
- Traf6/Traf2 indirectly activates Rac1 and Map3k14.
- Lck/Fyn indirectly activates Pik3r3 group.
- Map3k14 activates Chuk/117701914 [IKBKA] by phosphorylation.
- Chuk/117701914 [IKBKA] activates Relb/Nfkb2 by phosphorylation.
- Relb/Nfkb2 induces expression of Nfatc1 and Ifnb1.
- Gab2 binds Plcg2.
- Rac1 activates Nox1 group (Nox1, Cyba, Ncf2, Ncf1, Ncf4).
- Il1a/Il1b activates Il1r1.
- Il1r1 indirectly activates Traf6/Traf2.
- Cyld inhibits Traf6/Traf2.
- Cyld binds Sqstm1.
- Sqstm1 binds Traf6/Traf2.
- Tnf activates Tnfrsf1a.
- Tnfrsf1a activates Traf6/Traf2.
- Tgfb1/Tgfb2 activates Tgfbr1/Tgfbr2.
- Tnfrsf11b inhibits Tnfsf11.
- Tnfsf11 activates Tnfrsf11a.
- Tnfrsf11a activates Traf6/Traf2.
- Tnfrsf11a indirectly activates Btk/Tec.
- Tnfrsf11a indirectly activates Fcgr1a group (Fcgr1a, Fcgr2a, Fcgr2b, 117712745 [FCGR3]) and Tyrobp by phosphorylation.
- Btk/Tec activates Plcg2 by phosphorylation.
- Btk/Tec binds Blnk/Lcp2.
- Blnk/Lcp2 binds Plcg2.
- Fhl2 inhibits Traf6/Traf2.
- Map3k7 indirectly activates Map2k1, Map2k6 and Map2k7 by phosphorylation.
- Map3k7 activates Ikbkb by phosphorylation.
- Ikbkb phosphorylates Nfkbia.
- Nfkbia dissociates from Nfkb1/Rela.
- Nfkb1/Rela induces expression of Nfatc1 and Ifnb1.
- Map2k6 activates Mapk12 group (Mapk12, Mapk11, Mapk14, Mapk13) by phosphorylation.
- Mapk12 group activates Fos group (Fos, Fosl1, Fosl2, Fosb, Jun, Jund, Junb) by phosphorylation.
- Fos group induces expression of Nfatc1, Ifnb1, Ctsk, Acp5, Calcr and Itgb3.
- Map2k7 activates Mapk8/Mapk9 by phosphorylation.
- Mapk8/Mapk9 activates Fos group by phosphorylation.
- The complex of Oscar group (Oscar, Lilrb3, 117700723 [LILR], 117700724 [LILR], 117700802 [LILR], 117700803 [LILR], 117700805 [LILR], 117700806 [LILR], 117700807 [LILR], 117700808 [LILR], 117700809 [LILR], 117700810 [LILR], 117700814 [LILR], 117700817 [LILR], 117700951 [LILR], 117700953 [LILR], 117700999 [LILR], 117701145 [LILR], 117701852 [LILR], 117701989 [LILR], 143440854 [LILR], 143440857 [LILR], 143440866 [LILR], 143440874 [LILR], 143440875 [LILR], 143440878 [LILR], 143440883 [LILR], 143440884 [LILR]) + Fcgr1a group binds Syk.
- Syk activates Blnk/Lcp2 by phosphorylation.
- The complex of Trem2/Sirpa/117718801 [SIRPA_B1_G] + Tyrobp binds Syk.
- Hydrogen peroxide indirectly activates Mapk12 group and Mapk8/Mapk9.
- Ppp3cb group (Ppp3cb, Ppp3cc, Ppp3ca, Ppp3r2, Ppp3r1, 117701820 [PPP3R]) activates Nfatc1 by dephosphorylation.
- Nfatc1 induces expression of Ctsk, Acp5, Calcr and Itgb3.
- Ifnb1 activates Ifnar1/Ifnar2.
- Ifnar1/Ifnar2 binds Jak1/Tyk2.
- Jak1/Tyk2 activates Stat1/Stat2 by phosphorylation.
- Stat1/Stat2 binds Irf9.
- Irf9 indirectly inhibits Fos.
- Socs1/Socs3 binds Jak1/Tyk2.
- Camk4 activates Creb1 by phosphorylation.
- Creb1 induces expression of Ctsk, Acp5, Calcr, Itgb3 and Fos.
- Pparg induces expression of Fos.

[Genes]
- Pik3cb (117693421): phosphatidylinositol 4,5-bisphosphate 3-kinase catalytic subunit beta isoform [K00922; EC 2.7.1.153]
- Pik3ca (117706649): phosphatidylinositol 4,5-bisphosphate 3-kinase catalytic subunit alpha isoform [K00922; EC 2.7.1.153]
- Pik3cd (117708986): phosphatidylinositol 4,5-bisphosphate 3-kinase catalytic subunit delta isoform isoform X1 [K00922; EC 2.7.1.153]
- Ctsk (117707493): cathepsin K [K01371; EC 3.4.22.38]
- Nfkb1 (117707042): nuclear factor NF-kappa-B p105 subunit isoform X1 [K02580]
- Pik3r3 (117708961): phosphatidylinositol 3-kinase regulatory subunit gamma isoform X1 [K02649]
- Pik3r2 (117721973): phosphatidylinositol 3-kinase regulatory subunit beta isoform X1 [K02649]
- Pik3r1 (117723761): phosphatidylinositol 3-kinase regulatory subunit alpha isoform X2 [K02649]
- Tnf (117724681): tumor necrosis factor isoform X1 [K03156]
- Tnfrsf1a (117714946): tumor necrosis factor receptor superfamily member 1A [K03158]
- Traf2 (117710914): TNF receptor-associated factor 2 [K03173; EC 2.3.2.27]
- Traf6 (117703656): TNF receptor-associated factor 6 [K03175; EC 2.3.2.27]
- Ppp3cb (117705132): serine/threonine-protein phosphatase 2B catalytic subunit beta isoform isoform X1 [K04348; EC 3.1.3.16]
- Ppp3cc (117705334): serine/threonine-protein phosphatase 2B catalytic subunit gamma isoform isoform X1 [K04348; EC 3.1.3.16]
- Ppp3ca (117706625): serine/threonine-protein phosphatase 2B catalytic subunit alpha isoform isoform X1 [K04348; EC 3.1.3.16]
- Grb2 (117711195): growth factor receptor-bound protein 2 [K04364]
- Map2k1 (117699009): dual specificity mitogen-activated protein kinase kinase 1 [K04368; EC 2.7.12.2]
- Map2k1 (143439404): dual specificity mitogen-activated protein kinase kinase 1 [K04368; EC 2.7.12.2]
- Mapk3 (117693439): mitogen-activated protein kinase 3 [K04371; EC 2.7.11.24]
- Mapk1 (117717711): mitogen-activated protein kinase 1 [K04371; EC 2.7.11.24]
- Fos (117697448): proto-oncogene c-Fos [K04379]
- Fos (143436951): protein c-Fos [K04379]
- Il1a (117704255): interleukin-1 alpha [K04383]
- Il1r1 (117722628): interleukin-1 receptor type 1 [K04386]
- Tgfbr2 (117693333): TGF-beta receptor type-2 isoform X1 [K04388; EC 2.7.11.30]
- Rac1 (117697870): ras-related C3 botulinum toxin substrate 1 isoform X1 [K04392]
- Rac1 (143438080): ras-related C3 botulinum toxin substrate 1 isoform X1 [K04392]
- Tab1 (117719404): TGF-beta-activated kinase 1 and MAP3K7-binding protein 1 [K04403]
- Tab2 (117700141): TGF-beta-activated kinase 1 and MAP3K7-binding protein 2 [K04404]
- Tab2 (143440143): TAK1-binding protein 2 [K04404]
- Map3k7 (117698575): mitogen-activated protein kinase kinase kinase 7 isoform X1 [K04427; EC 2.7.11.25]
- Map3k7 (143438461): mitogen-activated protein kinase kinase kinase 7 isoform X1 [K04427; EC 2.7.11.25]
- Map2k7 (117697775): dual specificity mitogen-activated protein kinase kinase 7 isoform X1 [K04431; EC 2.7.12.2]
- Map2k7 (143438140): dual specificity mitogen-activated protein kinase kinase 7 isoform X1 [K04431; EC 2.7.12.2]
- Map2k6 (117710811): dual specificity mitogen-activated protein kinase kinase 6 isoform X1 [K04433; EC 2.7.12.2]
- Mapk8 (117705037): mitogen-activated protein kinase 8 isoform X1 [K04440; EC 2.7.11.24]
- Mapk9 (117709966): mitogen-activated protein kinase 9 isoform X1 [K04440; EC 2.7.11.24]
- Mapk12 (117718601): mitogen-activated protein kinase 12 isoform X1 [K04441; EC 2.7.11.24]
- Mapk11 (117718602): mitogen-activated protein kinase 11 [K04441; EC 2.7.11.24]
- Mapk14 (117724304): mitogen-activated protein kinase 14 isoform X1 [K04441; EC 2.7.11.24]
- Mapk13 (117724423): mitogen-activated protein kinase 13 [K04441; EC 2.7.11.24]
- Nfatc1 (117719854): nuclear factor of activated T-cells, cytoplasmic 1 isoform X1 [K04446]
- Jun (117709069): transcription factor AP-1 [K04448]
- Jund (117721921): transcription factor jun-D [K04449]
- Akt1 (117697536): RAC-alpha serine/threonine-protein kinase isoform X1 [K04456; EC 2.7.11.1]
- Akt2 (117706636): RAC-beta serine/threonine-protein kinase isoform X1 [K04456; EC 2.7.11.1]
- Akt3 (117721481): RAC-gamma serine/threonine-protein kinase isoform X1 [K04456; EC 2.7.11.1]
- Akt1 (143436721): RAC-alpha serine/threonine-protein kinase [K04456; EC 2.7.11.1]
- Map3k14 (117711275): mitogen-activated protein kinase kinase kinase 14 [K04466; EC 2.7.11.25]
- 117701914: inhibitor of nuclear factor kappa-B kinase subunit alpha-like [K04467; EC 2.7.11.10]
- Chuk (117712831): inhibitor of nuclear factor kappa-B kinase subunit alpha isoform X1 [K04467; EC 2.7.11.10]
- Nfkb2 (117706853): nuclear factor NF-kappa-B p100 subunit isoform X1 [K04469]
- Fosl1 (117722204): fos-related antigen 1 [K04502]
- Il1b (117704054): interleukin-1 beta isoform X1 [K04519]
- Calcr (117720636): calcitonin receptor isoform X1 [K04576]
- Tgfbr1 (117708549): TGF-beta receptor type-1 isoform X1 [K04674; EC 2.7.11.30]
- Ifng (117696651): interferon gamma [K04687]
- Ifng (143435727): interferon gamma [K04687]
- Irf9 (117706177): interferon regulatory factor 9 [K04693]
- Socs1 (117711308): suppressor of cytokine signaling 1 [K04694]
- Socs3 (117711957): suppressor of cytokine signaling 3 [K04696]
- Nfkbia (117717335): NF-kappa-B inhibitor alpha [K04734]
- Rela (117722582): transcription factor p65 [K04735]
- Itpr1 (117714720): inositol 1,4,5-trisphosphate-gated calcium channel ITPR1 [K04958]
- Itpr2 (117714743): inositol 1,4,5-trisphosphate-gated calcium channel ITPR2 [K04959]
- Itpr3 (117724336): inositol 1,4,5-trisphosphate-gated calcium channel ITPR3 isoform X1 [K04960]
- Csf1r (117720183): macrophage colony-stimulating factor 1 receptor [K05090; EC 2.7.10.1]
- Ifnar1 (117718162): interferon alpha/beta receptor 1 isoform X1 [K05130]
- Ifnar2 (117718170): interferon alpha/beta receptor 2 [K05131]
- Ifngr1 (117701112): interferon gamma receptor 1 [K05132]
- Ifngr1 (143441018): interferon gamma receptor 1 [K05132]
- Ifngr2 (117718220): interferon gamma receptor 2 [K05133]
- Tnfrsf11a (117716048): tumor necrosis factor receptor superfamily member 11A [K05147]
- Tnfrsf11b (117719409): tumor necrosis factor receptor superfamily member 11B [K05148]
- Ifnb1 (117709633): interferon beta [K05415]
- Csf1 (117706885): macrophage colony-stimulating factor 1 isoform X1 [K05453]
- Tnfsf11 (117705932): tumor necrosis factor ligand superfamily member 11 isoform X1 [K05473]
- Fyn (117724160): tyrosine-protein kinase Fyn isoform X1 [K05703; EC 2.7.10.2]
- Atp2a2 (117697839): sarcoplasmic/endoplasmic reticulum calcium ATPase 2 [K05853; EC 7.2.2.10]
- Atp2a1 (117705440): sarcoplasmic/endoplasmic reticulum calcium ATPase 1 isoform X1 [K05853; EC 7.2.2.10]
- Atp2a3 (117710680): sarcoplasmic/endoplasmic reticulum calcium ATPase 3 [K05853; EC 7.2.2.10]
- Atp2a2 (143437743): sarcoplasmic/endoplasmic reticulum calcium ATPase 2 [K05853; EC 7.2.2.10]
- Syk (117714378): tyrosine-protein kinase SYK [K05855; EC 2.7.10.2]
- Lck (117708651): LOW QUALITY PROTEIN: tyrosine-protein kinase Lck [K05856; EC 2.7.10.2]
- Plcg2 (117723064): 1-phosphatidylinositol 4,5-bisphosphate phosphodiesterase gamma-2 [K05859; EC 3.1.4.11]
- Camk4 (117720132): calcium/calmodulin-dependent protein kinase type IV [K05869; EC 2.7.11.17]
- Creb1 (117705049): cyclic AMP-responsive element-binding protein 1 isoform X1 [K05870]
- 117701820: serine/threonine-protein phosphatase 2B regulatory subunit [K06268]
- Ppp3r2 (117709539): calcineurin subunit B type 2 [K06268]
- Ppp3r1 (117712605): calcineurin subunit B type 1 [K06268]
- 117712745: low affinity immunoglobulin gamma Fc region receptor IV-like [K06463]
- Fcgr2a (117712636): low affinity immunoglobulin gamma Fc region receptor II-a isoform X1 [K06472]
- Itgb3 (117710850): integrin beta-3 [K06493]
- Fcgr1a (117707525): high affinity immunoglobulin gamma Fc receptor I [K06498]
- 117700723: leukocyte immunoglobulin-like receptor subfamily B member 3 [K06512]
- 117700724: leukocyte immunoglobulin-like receptor subfamily B member 3 [K06512]
- 117700802: mast cell surface glycoprotein Gp49A-like [K06512]
- 117700803: leukocyte immunoglobulin-like receptor subfamily B member 4 [K06512]
- 117700805: leukocyte immunoglobulin-like receptor subfamily A member 5 [K06512]
- 117700806: leukocyte immunoglobulin-like receptor subfamily A member 6 [K06512]
- 117700807: leukocyte immunoglobulin-like receptor subfamily A member 5 [K06512]
- 117700808: leukocyte immunoglobulin-like receptor subfamily B member 3A [K06512]
- 117700809: leukocyte immunoglobulin-like receptor subfamily A member 5 [K06512]
- 117700810: LOW QUALITY PROTEIN: leukocyte immunoglobulin-like receptor subfamily A member 5 [K06512]
- 117700814: leukocyte immunoglobulin-like receptor subfamily B member 3 [K06512]
- 117700817: leukocyte immunoglobulin-like receptor subfamily B member 3 [K06512]
- 117700951: leukocyte immunoglobulin-like receptor subfamily B member 3 isoform X1 [K06512]
- 117700953: leukocyte immunoglobulin-like receptor subfamily B member 3 [K06512]
- Lilrb3 (117700971): leukocyte immunoglobulin-like receptor subfamily B member 3 isoform X1 [K06512]
- 117700999: leukocyte immunoglobulin-like receptor subfamily B member 4 isoform X1 [K06512]
- 117701145: leukocyte immunoglobulin-like receptor subfamily A member 5 [K06512]
- 117701852: leukocyte immunoglobulin-like receptor subfamily B member 3 isoform X1 [K06512]
- 117701989: leukocyte immunoglobulin-like receptor subfamily B member 3 [K06512]
- 143440854: leukocyte immunoglobulin-like receptor subfamily B member 4A isoform X1 [K06512]
- 143440857: leukocyte immunoglobulin-like receptor subfamily B member 4A isoform X1 [K06512]
- 143440866: leukocyte immunoglobulin-like receptor subfamily A member 5 isoform X1 [K06512]
- 143440874: leukocyte immunoglobulin-like receptor subfamily A member 5 [K06512]
- 143440875: leukocyte immunoglobulin-like receptor subfamily A member 5 isoform X1 [K06512]
- 143440878: paired immunoglobulin-like receptor B isoform X1 [K06512]
- 143440883: paired immunoglobulin-like receptor B isoform X1 [K06512]
- 143440884: paired immunoglobulin-like receptor B isoform X1 [K06512]
- Sirpa (117703097): tyrosine-protein phosphatase non-receptor type substrate 1-like isoform X1 [K06551]
- 117718801: signal-regulatory protein beta-1-like isoform X1 [K06551]
- Ikbkb (117721547): inhibitor of nuclear factor kappa-B kinase subunit beta isoform X3 [K07209; EC 2.7.11.10]
- Ikbkg (117695513): NF-kappa-B essential modulator isoform X1 [K07210]
- Lcp2 (117711096): lymphocyte cytosolic protein 2 isoform X1 [K07361]
- Tec (117712897): tyrosine-protein kinase Tec isoform X1 [K07364; EC 2.7.10.2]
- Btk (117694372): tyrosine-protein kinase BTK [K07370; EC 2.7.10.2]
- Blnk (117702766): B-cell linker protein [K07371]
- Tyrobp (117719835): TYRO protein tyrosine kinase binding protein [K07992]
- Nox1 (117694331): NADPH oxidase 1 isoform X1 [K08008]
- Cyba (117723186): cytochrome b-245 light chain [K08009]
- Ncf2 (117716279): neutrophil cytosol factor 2 [K08010]
- Ncf1 (117698038): neutrophil cytosol factor 1 isoform X1 [K08011]
- Ncf1 (143437866): neutrophil cytosol factor 1 [K08011]
- Ncf4 (117719075): neutrophil cytosol factor 4 [K08012]
- Gab2 (117718114): GRB2-associated-binding protein 2 [K08091]
- Pparg (117715534): peroxisome proliferator-activated receptor gamma isoform X1 [K08530]
- Cyld (117722957): ubiquitin carboxyl-terminal hydrolase CYLD isoform X1 [K08601; EC 3.4.19.12]
- Junb (117723419): transcription factor jun-B [K09028]
- Fosb (117724393): protein FosB isoform X1 [K09029]
- Fosl2 (117717070): fos-related antigen 2 [K09030]
- Relb (117709369): transcription factor RelB [K09253]
- Spi1 (117703738): transcription factor PU.1 [K09438]
- Mitf (117715106): microphthalmia-associated transcription factor isoform X1 [K09455]
- Jak1 (117709127): tyrosine-protein kinase JAK1 [K11217; EC 2.7.10.2]
- Tyk2 (117713684): non-receptor tyrosine-protein kinase TYK2 [K11219; EC 2.7.10.2]
- Stat1 (117705244): signal transducer and activator of transcription 1-alpha/beta [K11220]
- Stat2 (117696619): signal transducer and activator of transcription 2 isoform X1 [K11221]
- Stat2 (143436356): signal transducer and activator of transcription 2 [K11221]
- Fcgr2b (117712635): low affinity immunoglobulin gamma Fc region receptor II-b isoform X1 [K12560]
- Tgfb1 (117713589): transforming growth factor beta-1 proprotein [K13375]
- Tgfb2 (117716112): transforming growth factor beta-2 proprotein isoform X1 [K13376]
- Oscar (117700983): osteoclast-associated immunoglobulin-like receptor [K14377]
- Trem2 (117722468): triggering receptor expressed on myeloid cells 2 [K14378]
- Acp5 (117713914): tartrate-resistant acid phosphatase type 5 [K14379; EC 3.1.3.2]
- Fhl2 (117722606): four and a half LIM domains protein 2 [K14380]
- Sqstm1 (117710045): sequestosome-1 isoform X1 [K14381]
- Nfatc2 (117703908): nuclear factor of activated T-cells, cytoplasmic 2 isoform X1 [K17332]
- Tmem64 (117698694): transmembrane protein 64 [K26770]

The pathway described above: Osteoclast differentiation - Arvicanthis niloticus (African grass rat)
KEGG pathway anu04380
Class: Organismal Systems > Development and regeneration
